A KEGG organism pathway
Organism: Thioalkalivibrio nitratireducens (Prokaryotes > Bacteria > other Gammaproteobacteria > Thioalkalivibrio)
Derived from the reference map by orthology, which does not show that the pathway is active here.

Reaction sequence 1
Step 1: L-Glutamate => N-Acetyl-L-glutamate. Acetyl-CoA + L-Glutamate <=> CoA + N-Acetyl-L-glutamate (R00259, EC 2.3.1.1). Catalysed by glutamate N-acetyltransferase / amino-acid N-acetyltransferase: argJ_[H] (TVNIR_2594); amino-acid N-acetyltransferase: argA_[H] (TVNIR_0449).
Step 2: N-Acetyl-L-glutamate => N-Acetyl-L-glutamate 5-phosphate. ATP + N-Acetyl-L-glutamate <=> ADP + N-Acetyl-L-glutamate 5-phosphate (R02649, EC 2.7.2.8). Catalysed by acetylglutamate kinase: argB_[H] (TVNIR_0390).
Step 3: N-Acetyl-L-glutamate 5-phosphate => N-Acetyl-L-glutamate 5-semialdehyde. N-Acetyl-L-glutamate 5-semialdehyde + Orthophosphate + NADP+ <=> N-Acetyl-L-glutamate 5-phosphate + NADPH + H+ (R03443, EC 1.2.1.38). Catalysed by N-acetyl-gamma-glutamyl-phosphate reductase: argC_[H] (TVNIR_3446).
Step 4: N-Acetyl-L-glutamate 5-semialdehyde => N-Acetylornithine. N-Acetylornithine + 2-Oxoglutarate <=> N-Acetyl-L-glutamate 5-semialdehyde + L-Glutamate (R02283, EC 2.6.1.11). Catalysed by acetylornithine/N-succinyldiaminopimelate aminotransferase: argD_[H] (TVNIR_1281).
Step 5: N-Acetylornithine => L-Ornithine. N-Acetylornithine + H2O <=> Acetate + L-Ornithine (R00669, EC 3.5.1.16). Catalysed by acetylornithine deacetylase: argE_[H] (TVNIR_2009). Alternatively: N-Acetylornithine + L-Glutamate <=> L-Ornithine + N-Acetyl-L-glutamate (R02282, EC 2.3.1.35). Catalysed by glutamate N-acetyltransferase / amino-acid N-acetyltransferase: argJ_[H].

Reaction sequence 2
Step 1: Carbamoyl phosphate + L-Ornithine => L-Citrulline. Carbamoyl phosphate + L-Ornithine <=> Orthophosphate + L-Citrulline (R01398, EC 2.1.3.3). Catalysed by ornithine carbamoyltransferase: argF_[H] (TVNIR_1280).
Step 2: L-Citrulline + L-Aspartate => N-(L-Arginino)succinate. ATP + L-Citrulline + L-Aspartate <=> AMP + Diphosphate + N-(L-Arginino)succinate (R01954, EC 6.3.4.5). Catalysed by argininosuccinate synthase: argG_[H] (TVNIR_2656).
Step 3: N-(L-Arginino)succinate => L-Arginine + Fumarate. N-(L-Arginino)succinate <=> Fumarate + L-Arginine (R01086, EC 4.3.2.1). Catalysed by argininosuccinate lyase: argH_[H] (TVNIR_3830).

Reaction sequence 3 (genes listed for only part of it)
Step 1: Ammonia => L-Glutamine. ATP + L-Glutamate + Ammonia <=> ADP + Orthophosphate + L-Glutamine (R00253, EC 6.3.1.2). Catalysed by glutamine synthetase: glnA_[H] (TVNIR_3638).
Step 2: L-Glutamine => Carbamoyl phosphate. 2 ATP + L-Glutamine + HCO3- + H2O <=> 2 ADP + Orthophosphate + L-Glutamate + Carbamoyl phosphate (R00575, EC 6.3.5.5). Catalysed by carbamoyl-phosphate synthase large subunit: carB_[H] (TVNIR_3135); carbamoyl-phosphate synthase small subunit: carA_[H] (TVNIR_3136).
Step 3: Carbamoyl phosphate => L-Citrulline. Reaction R01398 (argF_[H]), as in step 1 of reaction sequence 2.
Step 4: L-Citrulline => N-(L-Arginino)succinate. Reaction R01954 (argG_[H]), as in step 2 of reaction sequence 2.
Step 5: N-(L-Arginino)succinate => L-Arginine. Reaction R01086 (argH_[H]), as in step 3 of reaction sequence 2.
Step 6: L-Arginine => CO2 + Ammonia. Reaction R13308. No gene is listed for this step.

Further reactions
  N-Acetyl-L-citrulline => L-Citrulline. N-Acetyl-L-citrulline + H2O <=> Acetate + L-Citrulline (R09107, EC 3.5.1.16). Catalysed by acetylornithine deacetylase: argE_[H].
  L-Glutamate <=> Ammonia. L-Glutamate + NAD+ + H2O <=> 2-Oxoglutarate + Ammonia + NADH + H+ (R00243, EC 1.4.1.3). Catalysed by glutamate dehydrogenase (NAD(P)+): gdhA_[C] (TVNIR_1536).
  L-Glutamate <=> Ammonia. L-Glutamate + NADP+ + H2O <=> 2-Oxoglutarate + Ammonia + NADPH + H+ (R00248, EC 1.4.1.3, 1.4.1.4). Catalysed by glutamate dehydrogenase (NAD(P)+): gdhA_[C]; glutamate dehydrogenase (NADP+): gdh_[H] (TVNIR_1322).
  L-Glutamine => Ammonia. L-Glutamine + H2O <=> L-Glutamate + Ammonia (R00256, EC 6.3.5.5). Catalysed by carbamoyl-phosphate synthase large subunit: carB_[H]; carbamoyl-phosphate synthase small subunit: carA_[H].
  2-Oxoglutarate => L-Glutamate. L-Aspartate + 2-Oxoglutarate <=> Oxaloacetate + L-Glutamate (R00355, EC 2.6.1.1). Catalysed by aspartate aminotransferase: aatB_[H] (TVNIR_1611).

Name of this pathway: Arginine biosynthesis - Thioalkalivibrio nitratireducens
KEGG pathway tni00220
Class: Metabolism > Amino acid metabolism

Modules complete in this genome
  Ornithine biosynthesis, glutamate => ornithine (M00028)
  Arginine biosynthesis, ornithine => arginine (M00844)
